One subsystem of AGORA2 Veillonella sp 3 1 44, a genome-scale metabolic model of Veillonella sp 3 1 44, version 2.01: 22 reactions and 16 genes.

1. Meso-diaminopimelate D-dehydrogenase, EC 1.4.1.16
   meso-2,6-Diaminoheptanedioate + H2O + NADP+ ⇌ H+ + L-2-Amino-6-oxopimelate + NADPH + Ammonium  (cytosol)
   Genes: 457416.3.417.peg
   MetaNetX MNXR93769

2. Dihydroneopterin triphosphate pyrophosphatase, EC 3.6.1.-
   7,8-dihydroneopterin 3-triphosphate(4-) + H2O → Dihydroneopterin monophosphate + H+ + Diphosphate  (cytosol)
   MetaNetX MNXR1717

3. Dihydroneopterin monophosphate dephosphorylase, EC 3.6.1.-
   Dihydroneopterin monophosphate + H2O → Dihydroneopterin + phosphate  (cytosol)
   MetaNetX MNXR1716

4. dihydroneopterin aldolase, EC 4.1.2.25
   Dihydroneopterin → 2-Amino-4-hydroxy-6-hydroxymethyl-7,8-dihydropteridine + glycolaldehyde  (cytosol)
   Genes: 457416.3.1845_7.peg
   MetaNetX MNXR1567

5. dihydropteroate synthase, EC 2.5.1.15
   2-Amino-4-hydroxy-6-hydroxymethyl-7,8-dihydropteridine + 4-Aminobenzoate → Dihydropteroate + H2O  (cytosol)
   Genes: 457416.3.peg.1846
   MetaNetX MNXR1587

6. dihydrofolate synthase, EC 6.3.2.12
   ATP + Dihydropteroate + L-glutamate → ADP + 7,8-Dihydrofolate + H+ + phosphate  (cytosol)
   Genes: 457416.3.645_11_19.peg
   MetaNetX MNXR32670

7. dihydrofolate reductase, EC 1.5.1.3
   7,8-Dihydrofolate + NADP+ ⇌ Folate + NADPH  (cytosol)
   Genes: 457416.3.peg.1253
   MetaNetX MNXR2269

8. Dihydrofolate Reductase, EC 1.5.1.3
   7,8-Dihydrofolate + H+ + NADPH ⇌ NADP+ + 5,6,7,8-Tetrahydrofolate  (cytosol)
   Genes: 457416.3.1253_12.peg
   Rhea 15012; KEGG R00939; MetaNetX MNXR97401

9. TetrahydrofolateL-glutamate gamma-ligase (ADP-forming), EC 6.3.2.17
   ATP + L-glutamate + 5,6,7,8-Tetrahydrofolate → ADP + H+ + phosphate + Tetrahydrofolyl-[Glu](2)  (cytosol)
   Genes: 457416.3.645_11_19.peg
   MetaNetX MNXR82872

10. Formate-Tetrahydrofolate Ligase, EC 6.3.2.17
   ATP + Formate + 5,6,7,8-Tetrahydrofolate → 10-Formyltetrahydrofolate + ADP + phosphate  (cytosol)
   Genes: 457416.3.peg.683
   MetaNetX MNXR2319

11. Folylpolyglutamate Synthetase (10Fthf), EC 6.3.2.17
   10-Formyltetrahydrofolate + ATP + 4 L-glutamate → 10-formyltetrahydrofolate-[Glu](5) + ADP + 3 H2O + H+ + phosphate  (cytosol)
   Genes: 457416.3.peg.645
   MetaNetX MNXR81305

12. Methenyltetrahydrofolate Cyclohydrolase, EC 3.5.4.9
   H2O + 5,10-Methenyltetrahydrofolate ⇌ 10-Formyltetrahydrofolate + H+  (cytosol)
   Genes: 457416.3.peg.1129 or 457416.3.peg.683
   Rhea 23703; KEGG R01655; MetaNetX MNXR101748

13. 2-amino-4-hydroxy-6-hydroxymethyldihydropteridine diphosphokinase, EC 2.7.6.3
   2-Amino-4-hydroxy-6-hydroxymethyl-7,8-dihydropteridine + ATP → 2-Amino-4-hydroxy-6-hydroxymethyl-7,8-dihydropteridine diphosphate + AMP + H+  (cytosol)
   Genes: 457416.3.1844.peg
   MetaNetX MNXR55638

14. dihydropteroate synthase, EC 2.5.1.15
   2-Amino-4-hydroxy-6-hydroxymethyl-7,8-dihydropteridine diphosphate + 4-Aminobenzoate → Dihydropteroate + Diphosphate  (cytosol)
   Genes: 457416.3.1846.peg
   MetaNetX MNXR69004

15. Formiminotetrahydrofolate Cyclodeaminase (Ec 4.3.1.4), EC 3.2.1.18
   5-Formiminotetrahydrofolate + 2 H+ ⇌ 5,10-Methenyltetrahydrofolate + Ammonium  (cytosol)
   Genes: 457416.3.peg.682
   MetaNetX MNXR82885

16. Methylenetetrahydrofolate Dehydrogenase (NADP), EC 1.5.1.5
   5,10-Methylenetetrahydrofolate + NADP+ ⇌ 5,10-Methenyltetrahydrofolate + NADPH  (cytosol)
   Genes: 457416.3.peg.1129
   Rhea 22815; KEGG R01220; MetaNetX MNXR101749

17. 5-Formethyltetrahydrofolate Cyclo-Ligase, EC 6.3.3.2
   5-formyltetrahydrofolate(2-) + ATP → ADP + 5,10-Methenyltetrahydrofolate + phosphate  (cytosol)
   Genes: 457416.3.peg.1744
   Rhea 10491; KEGG R02301; MetaNetX MNXR99668

18. methylenetetrahydrofolate reductase NADPH2, EC 1.5.1.20
   5-Methyltetrahydrofolate + NADP+ ⇌ 2 H+ + 5,10-Methylenetetrahydrofolate + NADPH  (cytosol)
   Genes: 457416.3.peg.816
   MetaNetX MNXR3645

19. GTP 7, 8-8, 9-Dihydrolase, EC 3.5.4.16
   GTP + H2O → Formamidopyrimidine nucleoside triphosphate  (cytosol)
   Genes: 457416.3.peg.1847 or 457416.3.peg.586
   MetaNetX MNXR2834

20. Formamidopyrimidine Nucleoside Triphosphate 7, 8-8, 9-Dihydrolase, EC 3.5.4.16
   Formamidopyrimidine nucleoside triphosphate + H2O → 2,5-Diaminopyrimidine nucleoside triphosphate + Formate + H+  (cytosol)
   Genes: 457416.3.peg.1847 or 457416.3.peg.586
   MetaNetX MNXR85297

21. GTP 7, 8-8, 9-Dihydrolase, EC 3.5.4.16
   2,5-Diaminopyrimidine nucleoside triphosphate → 2,5-Diamino-6-(5-triphosphoryl-3,4-trihydroxy-2-oxopentyl)- amino-4-oxopyrimidine  (cytosol)
   Genes: 457416.3.peg.1847 or 457416.3.peg.586
   MetaNetX MNXR74388

22. 2-Amino-4-Hydroxy-6- (Erythro-1, 2, 3-Trihydroxypropyl) Dihydropteridine Triphosphate 7, 8-8, 9-Dihydrolase, EC 3.5.4.16
   7,8-dihydroneopterin 3-triphosphate(4-) + H2O → 2,5-Diamino-6-(5-triphosphoryl-3,4-trihydroxy-2-oxopentyl)- amino-4-oxopyrimidine  (cytosol)
   Genes: 457416.3.peg.1847 or 457416.3.peg.586
   MetaNetX MNXR74304

Genes: 457416.3.417.peg, 457416.3.peg.1253, 457416.3.1253_12.peg, 457416.3.645_11_19.peg, 457416.3.1845_7.peg, 457416.3.peg.1846, 457416.3.1846.peg, 457416.3.peg.682, 457416.3.peg.645, 457416.3.peg.1744, 457416.3.peg.683, 457416.3.1844.peg, 457416.3.peg.816, 457416.3.peg.1129, 457416.3.peg.1847, 457416.3.peg.586

Subsystem: Folate metabolism